A KEGG organism pathway
Organism: Thermus antranikianii (Prokaryotes > Bacteria > Deinococcota > Thermus)
Derived from the reference map by orthology, which does not show that the pathway is active here.

Reaction sequence 1
1. GDP-mannose => GDP-4-dehydro-6-deoxy-D-mannose. GDP-mannose <=> GDP-4-dehydro-6-deoxy-D-mannose + H2O (R00888, EC 4.2.1.47). Catalysed by GDPmannose 4,6-dehydratase: gmd (KNN15_05700).
2. GDP-4-dehydro-6-deoxy-D-mannose => GDP-L-fucose. GDP-L-fucose + NADP+ <=> GDP-4-dehydro-6-deoxy-D-mannose + NADPH + H+ (R05692, EC 1.1.1.271). Catalysed by GDP-L-fucose synthase: KNN15_05705.

Reaction sequence 2 (genes listed for only part of it)
1. D-Fructose 6-phosphate <=> D-Mannose 6-phosphate. D-Mannose 6-phosphate <=> D-Fructose 6-phosphate (R00772, EC 5.3.1.8). Catalysed by mannose-6-phosphate isomerase: KNN15_01670.
2. D-Mannose 6-phosphate <=> D-Mannose 1-phosphate. Reaction R01818. No gene is listed for this step.
3. D-Mannose 1-phosphate => GDP-mannose. GTP + D-Mannose 1-phosphate <=> Diphosphate + GDP-mannose (R00885, EC 2.7.7.13). Catalysed by mannose-1-phosphate guanylyltransferase: KNN15_05660.

Further reactions
- D-Fructose => D-Fructose 6-phosphate. ATP + D-Fructose <=> ADP + D-Fructose 6-phosphate (R00760, EC 2.7.1.4). Catalysed by fructokinase: KNN15_04375.
- D-Fructose 6-phosphate => D-Fructose 1,6-bisphosphate. ATP + D-Fructose 6-phosphate <=> ADP + D-Fructose 1,6-bisphosphate (R00756, EC 2.7.1.11). Catalysed by 6-phosphofructokinase 1: pfkA (KNN15_04070).
- D-Fructose 1,6-bisphosphate => D-Fructose 6-phosphate. D-Fructose 1,6-bisphosphate + H2O <=> D-Fructose 6-phosphate + Orthophosphate (R00762, EC 3.1.3.11). Catalysed by fructose 1,6-bisphosphate aldolase/phosphatase: fbp (KNN15_11025); fructose-1,6-bisphosphatase II: glpX (KNN15_00905), glpX (KNN15_01515).
- D-Fructose 1,6-bisphosphate <=> D-Glyceraldehyde 3-phosphate. D-Fructose 1,6-bisphosphate <=> Glycerone phosphate + D-Glyceraldehyde 3-phosphate (R01068, EC 4.1.2.13). Catalysed by fructose 1,6-bisphosphate aldolase/phosphatase: fbp; fructose-bisphosphate aldolase, class II: fba (KNN15_01485), KNN15_01550.
- D-Glyceraldehyde 3-phosphate <=> Glycerone phosphate (R01015, EC 5.3.1.1). Catalysed by triosephosphate isomerase (TIM): tpiA (KNN15_11585).
- D-Fructose 1-phosphate <=> Glycerone phosphate + D-Glyceraldehyde (R02568, EC 4.1.2.13). Catalysed by fructose 1,6-bisphosphate aldolase/phosphatase: fbp; fructose-bisphosphate aldolase, class II: fba, KNN15_01550.
- L-Fuculose 1-phosphate => (S)-Lactaldehyde + Glycerone phosphate. L-Fuculose 1-phosphate <=> Glycerone phosphate + (S)-Lactaldehyde (R02262, EC 4.1.2.17). Catalysed by L-fuculose-phosphate aldolase: KNN15_06345.

Name of this pathway: Fructose and mannose metabolism - Thermus antranikianii
KEGG pathway tant00051
Class: Metabolism > Carbohydrate metabolism

Modules complete in this genome
- GDP-L-Fuc biosynthesis, GDP-Man => GDP-L-Fuc (M01016)
